Inorganic Ion Transport and Metabolism in Algoriphagus alkaliphilus DSM 22703
Subsystem of EMBL GEMs Algoriphagus alkaliphilus DSM 22703, a genome-scale metabolic model of Algoriphagus alkaliphilus DSM 22703. It holds 24 reactions and 14 genes.
The model file names no subsystems; reactions are grouped by the subsystem or pathway that their identifiers have in BiGG, VMH, KEGG or MetaCyc, so a group may be only a fragment of its pathway.

1. Calcium / sodium antiporter (1:1)
   Calcium [cytosol] + Sodium [periplasm] <-> Sodium [cytosol] + Calcium [periplasm]
   Genes: WP_092728173.1

2. Chloride transport out via proton antiport (2:1) (periplasm)
   H+ [cytosol] + 2 Chloride [periplasm] -> 2 Chloride [cytosol] + H+ [periplasm]
   Genes: WP_092733147.1

3. Cobalt (Co+2) transport out via proton antiport (periplasm)
   Co2+ [cytosol] + H+ [periplasm] -> H+ [cytosol] + Co2+ [periplasm]
   Genes: WP_092728069.1

4. Copper transport in via permease (no H+)
   Cu2+ [periplasm] -> Cu2+ [cytosol]

5. Iron (II) transport via ABC system (periplasm)
   ATP [cytosol] + H2O [cytosol] + Fe2+ [periplasm] -> ADP [cytosol] + Fe2+ [cytosol] + H+ [cytosol] + Phosphate [cytosol]
   Genes: WP_092729617.1 or WP_092730216.1 or WP_092731474.1

6. Fe-enterobactin transport via ABC system (periplasm), EC 3.6.3.34
   ATP [cytosol] + H2O [cytosol] + Fe-enterobactin [periplasm] -> ADP [cytosol] + Fe-enterobactin [cytosol] + H+ [cytosol] + Phosphate [cytosol]

7. Fe-enterobactin reduction (Fe(III)-unloading)
   2 Fe-enterobactin + Reduced FMN -> 2 Enterochelin + 2 Fe2+ + FMN + 2 H+  (cytosol)

8. Enterochelin transport (secretion periplasm)
   Enterochelin [periplasm] + H+ [periplasm] -> H+ [cytosol] + Enterochelin [extracellular space]
   Genes: WP_092728337.1 or WP_092729536.1

9. Potassium transport in via proton symport (periplasm)
   H+ [periplasm] + Potassium [periplasm] -> H+ [cytosol] + Potassium [cytosol]
   Genes: WP_092728304.1

10. Magnesium (Mg+2) ABC transporter (ubtake, periplasm), EC 3.6.3.2
   ATP [cytosol] + H2O [cytosol] + Magnesium [periplasm] -> ADP [cytosol] + H+ [cytosol] + Magnesium [cytosol] + Phosphate [cytosol]
   Genes: WP_092728687.1

11. Manganese (Mn+2) transport out via proton antiport (periplasm)
   Mn2+ [cytosol] + H+ [periplasm] -> H+ [cytosol] + Mn2+ [periplasm]
   Genes: WP_092728069.1

12. Molybdate transport via ABC system (periplasm), EC 3.6.3.29
   ATP [cytosol] + H2O [cytosol] + Molybdate [periplasm] -> ADP [cytosol] + H+ [cytosol] + Molybdate [cytosol] + Phosphate [cytosol]

13. Sodium transport out via proton antiport (cytoplasm to periplasm)
   Sodium [cytosol] + H+ [periplasm] -> H+ [cytosol] + Sodium [periplasm]
   Genes: WP_092730708.1 or WP_092732236.1

14. Ammonia reversible transport (periplasm)
   Ammonium [periplasm] <-> Ammonium [cytosol]
   Genes: none (spontaneous)

15. Nickle (Ni+2) transport out via proton antiport (periplasm)
   Nickel [cytosol] + H+ [periplasm] -> H+ [cytosol] + Nickel [periplasm]
   Genes: WP_092728069.1

16. Nitrate transport in via nitrite antiport (periplasm)
   Nitrite [cytosol] + Nitrate [periplasm] -> Nitrate [cytosol] + Nitrite [periplasm]
   Genes: WP_092728506.1

17. NO transport (diffusion)
   Nitric oxide [periplasm] <-> Nitric oxide [cytosol]
   Genes: none (spontaneous)

18. Salmochelin S4 Fe III transport via ABC system periplasm
   ATP [cytosol] + H2O [cytosol] + Salmochelin-S4-Fe-III [periplasm] -> ADP [cytosol] + H+ [cytosol] + Phosphate [cytosol] + Salmochelin-S4-Fe-III [cytosol]

19. Salmochelin S4 Fe III reduction Fe III unloading
   Reduced FMN + 2 Salmochelin-S4-Fe-III -> 2 Fe2+ + FMN + 2 H+ + 2 Salmochelin-S4  (cytosol)

20. Salmochelin S4 transport secretion periplasm
   H+ [periplasm] + Salmochelin-S4 [periplasm] -> H+ [cytosol] + Salmochelin-S4 [extracellular space]

21. Sulfate transport in via proton symport (periplasm to cytoplasm)
   H+ [periplasm] + Sulfate [periplasm] -> H+ [cytosol] + Sulfate [cytosol]
   Genes: WP_092729847.1

22. Zinc (Zn+2) transport out via proton antiport (periplasm)
   Zinc [cytosol] + H+ [periplasm] -> H+ [cytosol] + Zinc [periplasm]
   Genes: WP_092728069.1

23. Cadmium (Cd+2) transport out via proton antiport (periplasm)
   Cadmium [cytosol] + H+ [periplasm] -> H+ [cytosol] + Cadmium [periplasm]
   Genes: WP_092728069.1

24. Cadmium (+2) transport in via permease (no H+)
   Cadmium [periplasm] -> Cadmium [cytosol]

Genes: WP_092728173.1, WP_092728069.1, WP_092733147.1, WP_092729617.1, WP_092730216.1, WP_092731474.1, WP_092728337.1, WP_092729536.1, WP_092728304.1, WP_092728687.1, WP_092730708.1, WP_092732236.1, WP_092728506.1, WP_092729847.1